Type IVB secretion/DNA transfer system in Tetrasphaera HKS02

Genome GCF_009707485.1 (Actinomycetota); 1 of 7 orthologous groups present.

- DotG, Type IVB secretion/DNA transfer system protein DotG/IcmE, contains pentapeptide repeats (COG1357): GKE56_RS15260 (WP_195908161.1, 193 aa)
Not found in this genome: DotC (COG6034), DotD (COG6035), DotE (COG6036), DotF (COG6037), DotH (COG6038), DotN (COG6039)
